Lipopolysaccharide biosynthesis in Solilutibacter silvestris

Class: Bacterial outer membrane biogenesis. Proteins placed by automatic annotation (unreviewed entries).

Member: 3-deoxy-8-phosphooctulonate synthase (EC 2.5.1.55). Genes: kdsA (Lysil_1297, A0A2K1Q3Q1)
  D-arabinose 5-phosphate + phosphoenolpyruvate + H2O = 3-deoxy-alpha-D-manno-2-octulosonate-8-phosphate + phosphate [RHEA:14053]
Member: Kdo2-lipid IVA acyltransferase (EC 2.3.1.241). Genes: lpxL (Lysil_0120, A0A2K1Q0D1)
  an alpha-Kdo-(2->4)-alpha-Kdo-(2->6)-lipid IVA + a fatty acyl-[ACP] = an alpha-Kdo-(2->4)-alpha-Kdo-(2->6)-(acyl)-lipid IVA + holo-[ACP] [RHEA:69396]
